Solute transport > channels > copper cation channel (COPT)
Oryza sativa ssp. japonica, MapMan bin assignment (PLAZA 5.0)

Identifier: 24.3.12
Parent bin: Solute transport > channels

Genes assigned to this bin (7):
- LOC9268111 (copper transporter 4-like)
- LOC9269583 (copper transporter 6-like)
- LOC4324611 (copper transporter 3-like)
- LOC4338846 (copper transporter 2-like)
- LOC4347173 (copper transporter 5.1-like)
- LOC107277569 (putative copper transporter 5.2)
- LOC4324610 (copper transporter 1-like)
